Organism: Arabidopsis thaliana
Source: MapMan bin assignment (MapMan store resource 532)

Acid decarboxylase (6):
UXS1 UXS4 AUD1 UXS6 UXS3 UXS5

/ synthetase (2):
- AXS2 (UDP-D-apiose/UDP-D-xylose synthase 2)
- AXS1 (UDP-D-apiose/UDP-D-xylose synthase 1)

MapMan bin: Carbohydrate metabolism > nucleotide sugar biosynthesis > UDP-D-xylose biosynthesis
Identifier: 3.13.5
Parent bin: Carbohydrate metabolism > nucleotide sugar biosynthesis
Child terms with annotated genes: Carbohydrate metabolism > nucleotide sugar biosynthesis > UDP-D-xylose biosynthesis > UDP-D-glucuronic acid decarboxylase (6); Carbohydrate metabolism > nucleotide sugar biosynthesis > UDP-D-xylose biosynthesis > UDP-D-apiose / UPD-D-xylose synthetase (2)
